9940 (GEMsforTrophicLevels): Heparan sulfate degradation
Organism: Ovis aries
30 reactions and 14 genes.

reaction | equation | compartment | EC | gene rule | PMID
HMR_7225 | H2O + heparan sulfate proteoglycan -> [protein]-L-serine + heparan sulfate, free chain | lysosome | 3.2.1.166 | HPSE or HPSE2 | -
HMR_7226 | H2O + heparan sulfate, free chain -> H+ + heparan sulfate, degradation product 1 + sulfate | lysosome | 3.1.6.14 | GNS | -
HMR_7227 | H2O + heparan sulfate, degradation product 1 -> H+ + heparan sulfate, degradation product 2 + sulfate | lysosome | 3.10.1.1 | SGSH | -
HMR_7228 | acetyl-CoA [cytosol] + heparan sulfate, degradation product 2 [lysosome] -> CoA [cytosol] + H+ [lysosome] + heparan sulfate, degradation product 3 [lysosome] | several | 2.3.1.78 | HGSNAT | -
HMR_7229 | H2O + heparan sulfate, degradation product 3 -> heparan sulfate, degradation product 4 + N-acetylglucosamine | lysosome | 3.2.1.50 | NAGLU | -
HMR_7230 | H2O + heparan sulfate, degradation product 4 -> heparan sulfate, degradation product 5 + L-iduronic acid | lysosome | 3.2.1.76 | IDUA | -
HMR_7231 | H2O + heparan sulfate, degradation product 5 -> H+ + heparan sulfate, degradation product 6 + sulfate | lysosome | 3.1.6.14 | GNS | -
HMR_7232 | H2O + heparan sulfate, degradation product 6 -> H+ + heparan sulfate, degradation product 7 + sulfate | lysosome | 3.10.1.1 | SGSH | -
HMR_7233 | acetyl-CoA [cytosol] + heparan sulfate, degradation product 7 [lysosome] -> CoA [cytosol] + H+ [lysosome] + heparan sulfate, degradation product 8 [lysosome] | several | 2.3.1.78 | HGSNAT | -
HMR_7234 | H2O + heparan sulfate, degradation product 8 -> heparan sulfate, degradation product 9 + N-acetylglucosamine | lysosome | 3.2.1.50 | NAGLU | -
HMR_7235 | H2O + heparan sulfate, degradation product 9 -> glucuronate + heparan sulfate, degradation product 10 | lysosome | 3.2.1.31 | KL or ENSOARG00020015193 or ENSOARG00020015290 | -
HMR_7236 | H2O + heparan sulfate, degradation product 10 -> H+ + heparan sulfate, degradation product 11 + sulfate | lysosome | - | - | -
HMR_7237 | H2O + heparan sulfate, degradation product 11 -> H+ + heparan sulfate, degradation product 12 + sulfate | lysosome | 3.1.6.14 | GNS | -
HMR_7238 | H2O + heparan sulfate, degradation product 12 -> H+ + heparan sulfate, degradation product 13 + sulfate | lysosome | 3.10.1.1 | SGSH | -
HMR_7239 | acetyl-CoA [cytosol] + heparan sulfate, degradation product 13 [lysosome] -> CoA [cytosol] + H+ [lysosome] + heparan sulfate, degradation product 14 [lysosome] | several | 2.3.1.78 | HGSNAT | -
HMR_7240 | H2O + heparan sulfate, degradation product 14 -> heparan sulfate, degradation product 15 + N-acetylglucosamine | lysosome | 3.2.1.50 | NAGLU | -
HMR_7241 | H2O + heparan sulfate, degradation product 15 -> H+ + heparan sulfate, degradation product 16 + sulfate | lysosome | 3.1.6.13 | IDS | -
HMR_7242 | H2O + heparan sulfate, degradation product 16 -> heparan sulfate, degradation product 17 + L-iduronic acid | lysosome | 3.2.1.76 | IDUA | -
HMR_7243 | H2O + heparan sulfate, degradation product 17 -> H+ + heparan sulfate, degradation product 18 + sulfate | lysosome | - | - | -
HMR_7244 | H2O + heparan sulfate, degradation product 18 -> H+ + heparan sulfate, degradation product 19 + sulfate | lysosome | 3.10.1.1 | SGSH | -
HMR_7245 | acetyl-CoA [cytosol] + heparan sulfate, degradation product 19 [lysosome] -> CoA [cytosol] + H+ [lysosome] + heparan sulfate, degradation product 20 [lysosome] | several | 2.3.1.78 | HGSNAT | -
HMR_7246 | H2O + heparan sulfate, degradation product 20 -> heparan sulfate, degradation product 21 + N-acetylglucosamine | lysosome | 3.2.1.50 | NAGLU | -
HMR_7247 | H2O + heparan sulfate, degradation product 21 -> H+ + heparan sulfate, degradation product 22 + sulfate | lysosome | 3.1.6.13 | IDS | -
HMR_7248 | H2O + heparan sulfate, degradation product 22 -> heparan sulfate, degradation product 23 + L-iduronic acid | lysosome | 3.2.1.76 | IDUA | -
HMR_7249 | H2O + heparan sulfate, degradation product 23 -> H+ + heparan sulfate, degradation product 24 + sulfate | lysosome | - | - | -
HMR_7250 | H2O + heparan sulfate, degradation product 24 -> heparan sulfate, degradation product 25 + N-acetylglucosamine | lysosome | 3.2.1.50 | NAGLU | -
HMR_7251 | 3 H2O + heparan sulfate, degradation product 25 -> D-xylose + 2 galactose + glucuronate | lysosome | - | - | -
HMR_7571 | H2O + hyaluronate -> glucuronate + hyaluronan degradation product 1 | lysosome | 3.2.1.31 | KL or ENSOARG00020015193 or ENSOARG00020015290 | -
HMR_7572 | H2O + hyaluronan degradation product 1 -> hyaluronan biosynthesis, precursor 1 + N-acetylglucosamine | lysosome | 3.2.1.52 | HEXA or ENSOARG00020021358 or HEXD | -
HMR_7573 | 2 H2O + hyaluronan biosynthesis, precursor 1 -> glucuronate + N-acetylglucosamine | lysosome | - | ENSOARG00020015193 or ENSOARG00020015290 | -